Regulon: Zpz_sc00885.1.g00010.1.sm.mkhc targets
Species: Zoysia pacifica
Database: PlantRegMap
Method: promoter motif matches that lie in conserved elements or pass the FunTFBS conservation filter

Targets with a functional binding site (FunTFBS) (58):
Zpz_sc01185.1.g00160.1.am.mk, Zpz_sc00029.1.g00990.1.sm.mk, Zpz_sc00227.1.g00330.1.am.mk, Zpz_sc00837.1.g00020.1.sm.mk, Zpz_sc03479.1.g00010.1.am.mk, Zpz_sc01987.1.g00060.1.sm.mkhc, Zpz_sc02982.1.g00020.1.sm.mkhc, Zpz_sc00001.1.g01210.1.am.mk, Zpz_sc00802.1.g00090.1.sm.mkhc, Zpz_sc02384.1.g00030.1.am.mk, Zpz_sc00097.1.g00680.1.sm.mk, Zpz_sc00498.1.g00100.1.sm.mkhc, Zpz_sc02105.1.g00040.1.am.mk, Zpz_sc01176.1.g00110.1.am.mk, Zpz_sc00012.1.g00420.1.am.mk, Zpz_sc00056.1.g00110.1.am.mk, Zpz_sc02811.1.g00040.1.am.mk, Zpz_sc01187.1.g00070.1.am.mkhc, Zpz_sc00559.1.g00040.1.am.mk, Zpz_sc00756.1.g00120.1.am.mk, Zpz_sc00277.1.g00180.1.am.mk, Zpz_sc01660.1.g00080.1.sm.mkhc, Zpz_sc01486.1.g00030.1.sm.mkhc, Zpz_sc00261.1.g00570.1.sm.mkhc, Zpz_sc00547.1.g00200.1.am.mk,
Zpz_sc00126.1.g00230.1.sm.mk, Zpz_sc03188.1.g00010.1.am.mk, Zpz_sc01857.1.g00070.1.am.mk, Zpz_sc01041.1.g00160.1.am.mkhc, Zpz_sc00031.1.g01110.1.am.mk, Zpz_sc00031.1.g01100.1.am.mkhc, Zpz_sc00560.1.g00010.1.am.mk, Zpz_sc00564.1.g00080.1.am.mk, Zpz_sc00437.1.g00010.1.am.mk, Zpz_sc01481.1.g00010.1.am.mk, Zpz_sc01292.1.g00140.1.sm.mkhc, Zpz_sc00352.1.g00180.1.am.mk, Zpz_sc00043.1.g00130.1.sm.mkhc, Zpz_sc00983.1.g00030.1.am.mk, Zpz_sc00227.1.g00340.1.am.mk, Zpz_sc02197.1.g00010.1.am.mk, Zpz_sc00837.1.g00010.1.am.mk, Zpz_sc00176.1.g00160.1.am.mkhc, Zpz_sc01922.1.g00050.1.am.mk, Zpz_sc00147.1.g00110.1.am.mk, Zpz_sc00084.1.g00130.1.am.mk, Zpz_sc04050.1.g00070.1.am.mk, Zpz_sc00245.1.g00020.1.am.mk, Zpz_sc00246.1.g00550.1.sm.mk, Zpz_sc00091.1.g00570.1.sm.mk,
Zpz_sc00179.1.g00210.1.am.mk, Zpz_sc00369.1.g00090.1.am.mk, Zpz_sc02577.1.g00140.1.sm.mkhc, Zpz_sc02197.1.g00020.1.am.mk, Zpz_sc00001.1.g01840.1.sm.mkhc, Zpz_sc01515.1.g00120.1.sm.mk, Zpz_sc01878.1.g00050.1.sm.mk, Zpz_sc00564.1.g00090.1.am.mk

Targets with a motif in a conserved element (101):
Zpz_sc03679.1.g00020.1.am.mk, Zpz_sc02263.1.g00050.1.am.mk, Zpz_sc03412.1.g00060.1.am.mkhc, Zpz_sc00398.1.g00150.1.sm.mkhc, Zpz_sc02229.1.g00110.1.am.mk, Zpz_sc00030.1.g00620.1.sm.mkhc, Zpz_sc03601.1.g00060.1.sm.mk, Zpz_sc00889.1.g00110.1.sm.mk, Zpz_sc02254.1.g00080.1.am.mkhc, Zpz_sc02891.1.g00060.1.am.mk, Zpz_sc00032.1.g00470.1.am.mk, Zpz_sc00004.1.g01090.1.sm.mk, Zpz_sc00421.1.g00010.1.sm.mk, Zpz_sc01759.1.g00100.1.am.mk, Zpz_sc00124.1.g00200.1.sm.mkhc, Zpz_sc00118.1.g00200.1.am.mk, Zpz_sc00878.1.g00100.1.sm.mk, Zpz_sc03517.1.g00050.1.am.mk, Zpz_sc00479.1.g00070.1.sm.mk, Zpz_sc00950.1.g00190.1.am.mk, Zpz_sc00818.1.g00120.1.sm.mkhc, Zpz_sc00541.1.g00080.1.sm.mkhc, Zpz_sc01154.1.g00210.1.am.mk, Zpz_sc02377.1.g00070.1.am.mk, Zpz_sc01278.1.g00030.1.sm.mkhc,
Zpz_sc00976.1.g00040.1.sm.mkhc, Zpz_sc02978.1.g00090.1.am.mk, Zpz_sc00146.1.g00520.1.am.mk, Zpz_sc00591.1.g00110.1.sm.mk, Zpz_sc00588.1.g00190.1.am.mk, Zpz_sc00632.1.g00170.1.am.mk, Zpz_sc00811.1.g00080.1.am.mk, Zpz_sc00294.1.g00180.1.sm.mkhc, Zpz_sc03059.1.g00020.1.am.mk, Zpz_sc00080.1.g00190.1.sm.mk, Zpz_sc00726.1.g00020.1.sm.mk, Zpz_sc02804.1.g00010.1.es.mkhc, Zpz_sc02356.1.g00020.1.am.mk, Zpz_sc03583.1.g00040.1.am.mkhc, Zpz_sc00013.1.g00140.1.sm.mk, Zpz_sc00388.1.g00020.1.am.mk, Zpz_sc05125.1.g00010.1.am.mk, Zpz_sc00188.1.g00220.1.sm.mkhc, Zpz_sc00107.1.g00420.1.sm.mkhc, Zpz_sc00931.1.g00190.1.am.mk, Zpz_sc04618.1.g00020.1.am.mk, Zpz_sc00060.1.g00890.1.am.mk, Zpz_sc00388.1.g00030.1.sm.mk, Zpz_sc00389.1.g00060.1.sm.mk, Zpz_sc01248.1.g00080.1.sm.mkhc,
Zpz_sc04960.1.g00010.1.sm.mk, Zpz_sc00915.1.g00160.1.sm.mkhc, Zpz_sc02630.1.g00010.1.sm.mkhc, Zpz_sc00375.1.g00250.1.am.mk, Zpz_sc00110.1.g00330.1.sm.mk, Zpz_sc02764.1.g00030.1.am.mk, Zpz_sc00650.1.g00270.1.sm.mk, Zpz_sc01792.1.g00060.1.sm.mk, Zpz_sc00471.1.g00200.1.sm.mk, Zpz_sc02953.1.g00110.1.am.mk, Zpz_sc01860.1.g00080.1.am.mk, Zpz_sc01248.1.g00120.1.sm.mk, Zpz_sc02335.1.g00060.1.am.mk, Zpz_sc00002.1.g00360.1.sm.mkhc, Zpz_sc00029.1.g01070.1.am.mk, Zpz_sc00764.1.g00320.1.am.mk, Zpz_sc03583.1.g00030.1.sm.mk, Zpz_sc00850.1.g00050.1.am.mk, Zpz_sc01058.1.g00100.1.sm.mk, Zpz_sc01446.1.g00130.1.am.mk, Zpz_sc02271.1.g00080.1.am.mk, Zpz_sc03144.1.g00040.1.am.mk, Zpz_sc00684.1.g00020.1.am.mk, Zpz_sc03840.1.g00020.1.am.mk, Zpz_sc01670.1.g00070.1.sm.mk,
Zpz_sc00237.1.g00540.1.am.mk, Zpz_sc01373.1.g00040.1.es.mkhc, Zpz_sc00001.1.g02090.1.am.mk, Zpz_sc00371.1.g00250.1.am.mk, Zpz_sc02951.1.g00050.1.sm.mk, Zpz_sc00267.1.g00040.1.am.mk, Zpz_sc00127.1.g00240.1.sm.mk, Zpz_sc00666.1.g00050.1.am.mk, Zpz_sc00013.1.g00130.1.am.mk, Zpz_sc02570.1.g00030.1.sm.mk, Zpz_sc00261.1.g00340.1.am.mk, Zpz_sc00995.1.g00090.1.am.mk, Zpz_sc00976.1.g00030.1.am.mk, Zpz_sc00643.1.g00170.1.sm.mkhc, Zpz_sc00165.1.g00080.1.sm.mk, Zpz_sc01844.1.g00060.1.sm.mk, Zpz_sc01504.1.g00100.1.sm.mkhc, Zpz_sc01057.1.g00070.1.sm.mkhc, Zpz_sc01866.1.g00010.1.sm.mkhc, Zpz_sc03134.1.g00050.1.sm.mkhc, Zpz_sc00865.1.g00230.1.sm.mk, Zpz_sc01890.1.g00100.1.am.mk, Zpz_sc01176.1.g00150.1.sm.mkhc, Zpz_sc04357.1.g00050.1.am.mk, Zpz_sc00110.1.g00250.1.am.mk,
Zpz_sc00595.1.g00070.1.sm.mk
